Target: A6IGC9
Organism: Rattus norvegicus (translated from human by orthology)
Evidence: text mining, prediction, high-throughput screens or automatic expansion of pathway diagrams; not curated as such by hand
Identifier: A6IGC9

Text-mined or predicted regulation:
1. Prkdc acts on A6IGC9 [NetworKIN; PMID 17570479]
2. Myod1 represses transcription of A6IGC9 [ExTRI, GEREDB; PMID 10934019, 11934152, 1330322, 15367664, 22954963, 9776086]
3. A6IGC9 induces transcription of A6IGC9 [ExTRI; PMID 11073992, 1341049, 21159776, 24036067]
4. A6HBB5 induces transcription of A6IGC9 [ExTRI, GEREDB; PMID 17301086, 19757389]
5. A0A8I6A0M5 induces transcription of A6IGC9 [ExTRI; PMID 7852366]
6. A6K9B6 represses transcription of A6IGC9 [ExTRI, GEREDB; PMID 15604102]
7. Myog induces transcription of A6IGC9 [ExTRI; PMID 10934019]
8. Pitx2 (Pituitary homeobox 2) induces transcription of A6IGC9 [ExTRI; PMID 21035439]
9. Spi1 induces transcription of A6IGC9 [ExTRI; PMID 24482229]
10. Transcription factors without a cited paper, each regulates transcription of A6IGC9: A6IHU9 [PAZAR, DoRothEA confidence D]; Ep300 [ENCODE-distal]